Fatty acid metabolism in Diacronema lutheri

Class: Lipid metabolism. Proteins placed by automatic annotation (unreviewed entries).

Other members. Genes: KFE25_003830 (A0A8J5XGL8)
